Protein homeostasis > ubiquitin-proteasome system > ubiquitin-fold protein conjugation > SUMO conjugation (sumoylation) > SUMO activating E1 heterodimer
Marchantia polymorpha, MapMan bin assignment (MapMan store resource 538)

Identifier: 19.2.2.2.2
Parent bin: Protein homeostasis > ubiquitin-proteasome system > ubiquitin-fold protein conjugation > SUMO conjugation (sumoylation)
Child terms with annotated genes: Protein homeostasis > ubiquitin-proteasome system > ubiquitin-fold protein conjugation > SUMO conjugation (sumoylation) > SUMO activating E1 heterodimer > small component SAE1 (1); Protein homeostasis > ubiquitin-proteasome system > ubiquitin-fold protein conjugation > SUMO conjugation (sumoylation) > SUMO activating E1 heterodimer > large component SAE2 (1)

Protein homeostasis > ubiquitin-proteasome system > ubiquitin-fold protein conjugation > SUMO conjugation (sumoylation) > SUMO activating E1 heterodimer > small component SAE1 (1):
mapoly0059s0079

Protein homeostasis > ubiquitin-proteasome system > ubiquitin-fold protein conjugation > SUMO conjugation (sumoylation) > SUMO activating E1 heterodimer > large component SAE2 (1):
- mapoly0015s0126
